AMP biosynthesis via salvage pathway in Caballeronia cordobensis

Class: Purine metabolism. Proteins placed by automatic annotation (unreviewed entries).

Sub-pathway: AMP from ADP
Step 1 of 1: adenylate kinase (EC 2.7.4.3). Genes: adk (AWB70_06311, A0A158JDC1)
  AMP + ATP = 2 ADP [RHEA:12973]

Sub-pathway: AMP from adenine
Step 1 of 1: adenine phosphoribosyltransferase (EC 2.4.2.7). Genes: apt (AWB70_00239, A0A158EU66)
  AMP + diphosphate = 5-phospho-alpha-D-ribose 1-diphosphate + adenine [RHEA:16609]
